4 hydroxyphenylacetate catabolism in Desulfovibrio bizertensis DSM 18034
Subsystem of EMBL GEMs Desulfovibrio bizertensis DSM 18034, a genome-scale metabolic model of Desulfovibrio bizertensis DSM 18034. It holds 5 reactions and 2 genes.
The model file names no subsystems; reactions are grouped by the subsystem or pathway that their identifiers have in BiGG, VMH, KEGG or MetaCyc, so a group may be only a fragment of its pathway.

1. 4 hydroxyphenylacetate 3 monooxygenase nadh (HPA3MO), EC 1.14.14.9
   H+ + Nicotinamide adenine dinucleotide - reduced + O2 + 4-Hydroxyphenylacetate => H2O + Nicotinamide adenine dinucleotide + 3-4-Dihydroxyphenylacetate  (cytosol)
   Genes: WP_078684626.1

2. 3 4 dihydroxyphenylacetate 2 3 dioxygenase (DHPDO), EC 1.13.11.15
   O2 + 3-4-Dihydroxyphenylacetate => H+ + 2-Hydroxy-5-carboxymethylmuconate-Semialdehyde  (cytosol)

3. 4 carboxy 2 hydroxymuconate 6 semialdehyde dehydrogenase (CMCMSAD), EC 1.2.1.60
   H2O + Nicotinamide adenine dinucleotide + 2-Hydroxy-5-carboxymethylmuconate-Semialdehyde => 2 H+ + Nicotinamide adenine dinucleotide - reduced + 5-Carboxymethyl-2-hydroxymuconate  (cytosol)

4. 5 carboxymethyl 2 hydroxymuconate delta isomerase (CMHMI), EC 5.3.3.10
   5-Carboxymethyl-2-hydroxymuconate => 5-Carboxy-2-oxohept-3-enedioate  (cytosol)

5. 5 carboxy 2 oxohept 3 enedioate decarboxylation (OPTCCL)
   H+ + 5-Carboxy-2-oxohept-3-enedioate => CO2 + 2-Hydroxyhepta-2-4-dienedioate  (cytosol)
   Genes: WP_078684356.1

Genes: WP_078684626.1, WP_078684356.1